IMP biosynthesis via salvage pathway in Rhododendron williamsianum

Class: Purine metabolism. Proteins placed by automatic annotation (unreviewed entries).

Sub-pathway: IMP from hypoxanthine
Step 1 of 1: hypoxanthine phosphoribosyltransferase (EC 2.4.2.8). Genes: C3L33_10638 (A0A6A4LAA7)
  IMP + diphosphate = hypoxanthine + 5-phospho-alpha-D-ribose 1-diphosphate [RHEA:17973]

Not placed at a step:
Other members. Genes: C3L33_14074 (A0A6A4L1B9)
